# Chemical carcinogenesis - DNA adducts - Odocoileus virginianus (white-tailed deer)
KEGG pathway ovr05204
Organism: Odocoileus virginianus (white-tailed deer) (Eukaryotes > Animals > Mammals > Artiodactyla)
The steps and any description are KEGG's general ones. This genome's genes are matched to them by orthology.
Class: Human Diseases > Cancer: overview

Genes
* 139029643: carbonyl reductase [NADPH] 1-like [K00079; EC 1.1.1.184, 1.1.1.189, 1.1.1.197]
* 110125822: arylamine N-acetyltransferase [K00622; EC 2.3.1.5]
* 110124514: UDP-glucuronosyltransferase 2C1-like isoform X1 [K00699; EC 2.4.1.17]
* 110124836: UDP-glucuronosyltransferase 2B4-like isoform X1 [K00699; EC 2.4.1.17]
* 110124838: UDP-glucuronosyltransferase 2B4-like [K00699; EC 2.4.1.17]
* 110129480: UDP-glucuronosyltransferase 2C1-like isoform X2 [K00699; EC 2.4.1.17]
* 110149699: UDP-glucuronosyltransferase 2B17-like [K00699; EC 2.4.1.17]
* 110150323: UDP-glucuronosyltransferase 2A2 isoform X2 [K00699; EC 2.4.1.17]
* EPHX1 (110128647): microsomal epoxide hydrolase [K01253; EC 3.3.2.9]
* HPGDS (110147754): prostaglandin-H2 D-isomerase / glutathione transferase [K04097; EC 5.3.99.2, 2.5.1.18]
* CYP1A1 (110124878): cytochrome P450 family 1 subfamily A1 [K07408; EC 1.14.14.1]
* CYP1A2 (110124903): cytochrome P450 family 1 subfamily A2 [K07409; EC 1.14.14.1]
* CYP1B1 (110127528): cytochrome P450 family 1 subfamily B1 [K07410; EC 1.14.14.1]
* CYP2E1 (110128951): cytochrome P450 family 2 subfamily E1 [K07415; EC 1.14.14.-]
* SULT2A1 (110125743): bile-salt sulfotransferase [K11822; EC 2.8.2.14]
* 110150756: bile-salt sulfotransferase [K11822; EC 2.8.2.14]
* PTGS2 (110147462): prostaglandin-endoperoxide synthase 2 [K11987; EC 1.14.99.1]
* GSTK1 (110139583): glutathione S-transferase kappa 1 [K13299; EC 2.5.1.18]
* HSD11B1L (110131227): corticosteroid 11-beta-dehydrogenase isozyme 1 [K15680; EC 1.1.1.146]
* HSD11B1 (110144317): corticosteroid 11-beta-dehydrogenase isozyme 1 [K15680; EC 1.1.1.146]
* 110129404: glutathione S-transferase P [K23790; EC 2.5.1.18]
* GSTP1 (110133684): glutathione S-transferase P [K23790; EC 2.5.1.18]
